Mureine biosynthesis in Candidatus Giovannonibacteria bacterium

Genome GCA_016432405.1 (Other_Bacteria); 5 of 11 orthologous groups present.

- MurA, UDP-N-acetylglucosamine enolpyruvyl transferase (COG0766; EC 2.5.1.7): HYW15_02600 (QQG42378.1, 421 aa)
  phosphoenolpyruvate + UDP-N-acetyl-alpha-D-glucosamine = UDP-N-acetyl-3-O-(1-carboxyvinyl)-alpha-D-glucosamine + phosphate
- MurE, UDP-N-acetylmuramyl tripeptide synthase (COG0769; EC 6.3.2.13): HYW15_00375 (QQG42671.1, 415 aa)
  UDP-N-acetyl-alpha-D-muramoyl-L-alanyl-D-glutamate + meso-2,6-diaminopimelate + ATP = UDP-N-acetyl-alpha-D-muramoyl-L-alanyl-gamma-D-glutamyl-meso-2,6-diaminopimelate + ADP + phosphate + H(+)
- MurF, UDP-N-acetylmuramyl pentapeptide synthase (COG0770; EC 6.3.2.10): HYW15_02510 (QQG42360.1, 427 aa)
  UDP-N-acetyl-alpha-D-muramoyl-L-alanyl-gamma-D-glutamyl-L-lysine + D-alanyl-D-alanine + ATP = UDP-N-acetyl-alpha-D-muramoyl-L-alanyl-gamma-D-glutamyl-L-lysyl-D-alanyl-D-alanine + ADP + phosphate + H(+)
- Rfe, UDP-N-acetylmuramyl pentapeptide phosphotransferase/UDP-N-acetylglucosamine-1-phosphate transferase (COG0472; EC 2.7.8.13): HYW15_02300 (QQG42325.1, 356 aa)
  UDP-N-acetyl-alpha-D-muramoyl-L-alanyl-gamma-D-glutamyl-L-lysyl-D-alanyl-D-alanine + di-trans,octa-cis-undecaprenyl phosphate = Mur2Ac(oyl-L-Ala-gamma-D-Glu-L-Lys-D-Ala-D-Ala)-di-trans,octa-cis-undecaprenyl diphosphate + UMP
- MurG, UDP-N-acetylglucosamine:LPS N-acetylglucosamine transferase (COG0707; EC 2.4.1.227): HYW15_02315 (QQG42328.1, 373 aa)
  Mur2Ac(oyl-L-Ala-gamma-D-Glu-L-Lys-D-Ala-D-Ala)-di-trans,octa-cis-undecaprenyl diphosphate + UDP-N-acetyl-alpha-D-glucosamine = beta-D-GlcNAc-(1->4)-Mur2Ac(oyl-L-Ala-gamma-D-Glu-L-Lys-D-Ala-D-Ala)-di-trans,octa-cis-undecaprenyl diphosphate + UDP + H(+)
Not found in this genome: MurB (COG0812), MurC (COG0773), MurD (COG0771), MurI (COG0796), DdlA (COG1181), Alr (COG0787)
